Folate transport and metabolism - Providencia huaxiensis
KEGG pathway prq04981
Organism: Providencia huaxiensis (Prokaryotes > Bacteria > Enterobacteria > Providencia)
Derived from the reference map by orthology, which does not show that the pathway is active here.
Class: Organismal Systems > Digestive system

Genes:
  CYG50_22770: 5-formyltetrahydrofolate cyclo-ligase [K01934; EC 6.3.3.2]
  folA (CYG50_20500): type 3 dihydrofolate reductase [K00287; EC 1.5.1.3]
  CYG50_01975: serine hydroxymethyltransferase [K00600; EC 2.1.2.1]
  CYG50_20585: thymidylate synthase [K00560; EC 2.1.1.45]
  metH (CYG50_13970): methionine synthase [K00548; EC 2.1.1.13]
